Fatty acid beta-oxidation in Pelagimonas varians

Class: Lipid metabolism. Proteins placed by automatic annotation (unreviewed entries).

Member: 3-hydroxyacyl-CoA dehydrogenase (EC 1.1.1.35). Genes: fadJ (PEV8663_03350, A0A238KV98), fadB (PEV8663_04283, A0A238L3K7)
  a (3S)-3-hydroxyacyl-CoA + NAD(+) = a 3-oxoacyl-CoA + NADH + H(+) [RHEA:22432]
Other members. Genes: echA8_1 (PEV8663_00036, A0A238JQL4), echA6 (PEV8663_02798, A0A238KMN4)
